UDP-D-apiose biosynthesis

Organism: Arabidopsis thaliana
Source: Plant Reactome R-ATH-5654894; GO: UDP-D-apiose biosynthetic process (GO:0033352)

Inferred computationally, by protein orthology, from the curated rice pathway; names of forms and residue numbers follow that pathway's proteins.

Part of: Carbohydrate metabolism

Steps:

Step 1: UDP-?-D-glucuronate [cytosol]->UDP-alpha-D-apiose [cytosol]
Reaction: UDP-?-D-glucuronate + H+ => UDP-alpha-D-apiose + CO2
Compartment: cytosol
Enzyme or catalyst: Homologues of UDP-D-apiose/UDP-D-xylose synthase (LOC_Os01g73790), catalytic activity
Where:
  UDP-?-D-glucuronate = UDP-alpha-D-glucuronate(3-)
  Homologues of UDP-D-apiose/UDP-D-xylose synthase (LOC_Os01g73790) = any of AXS2, AXS1

Members (2): AXS1, AXS2